A KEGG organism pathway
Organism: Paraburkholderia pallida (Prokaryotes > Bacteria > Betaproteobacteria > Paraburkholderia)
The steps and any description are KEGG's general ones. This genome's genes are matched to them by orthology.

Reactions
  Trinitrotoluene => 4-Hydroxylamino-2,6-dinitrotoluene. Trinitrotoluene + 2 NADPH + 2 H+ <=> 4-Hydroxylamino-2,6-dinitrotoluene + 2 NADP+ + H2O (R08014, EC 1.-.-.-). Catalysed by nitroreductase / dihydropteridine reductase: nfsB (E1956_39440); N-ethylmaleimide reductase: E1956_20155, E1956_28760, E1956_31320, E1956_33280, E1956_44170, E1956_10670.
  Trinitrotoluene => 4-Hydroxylamino-2,6-dinitrotoluene. Trinitrotoluene + 2 NADH + 2 H+ <=> 4-Hydroxylamino-2,6-dinitrotoluene + 2 NAD+ + H2O (R08017, EC 1.-.-.-). Catalysed by nitroreductase / dihydropteridine reductase: nfsB; N-ethylmaleimide reductase: E1956_20155, E1956_28760, E1956_31320, E1956_33280, E1956_44170, E1956_10670.
  Trinitrotoluene => 2-Hydroxylamino-4,6-dinitrotoluene. Trinitrotoluene + 2 NADH + 2 H+ <=> 2-Hydroxylamino-4,6-dinitrotoluene + 2 NAD+ + H2O (R08042, EC 1.-.-.-). Catalysed by nitroreductase / dihydropteridine reductase: nfsB; N-ethylmaleimide reductase: E1956_20155, E1956_28760, E1956_31320, E1956_33280, E1956_44170, E1956_10670.
  2,4-Dinitrotoluene => 4-Methyl-5-nitrocatechol. 2,4-Dinitrotoluene + NADH + Oxygen + H+ <=> 4-Methyl-5-nitrocatechol + NAD+ + Nitrite (R09233, EC 1.14.12.24). Catalysed by naphthalene 1,2-dioxygenase ferredoxin component: E1956_31985, E1956_38430; naphthalene 1,2-dioxygenase ferredoxin reductase component: E1956_38415.

This pathway is Nitrotoluene degradation - Paraburkholderia pallida.
KEGG pathway ppai00633
Class: Metabolism > Xenobiotics biodegradation and metabolism
